A KEGG organism pathway
Organism: Candidatus Ecksteinia adelgidicola (Prokaryotes > Bacteria > other Gammaproteobacteria > unclassified Gammaproteobacteria)
The steps and any description are KEGG's general ones. This genome's genes are matched to them by orthology.
Only part of this genome's gene assignments is listed here.

## Reactions
- 1D-myo-Inositol 3-phosphate => myo-Inositol. 1D-myo-Inositol 3-phosphate + H2O <=> myo-Inositol + Orthophosphate (R01187, EC 3.1.3.25). Catalysed by myo-inositol-1(or 4)-monophosphatase: suhB (F7X37_00261).
- Inositol 1-phosphate => myo-Inositol. Inositol 1-phosphate + H2O <=> myo-Inositol + Orthophosphate (R01185, EC 3.1.3.25). Catalysed by myo-inositol-1(or 4)-monophosphatase: suhB.
- Glycerone phosphate => D-Glyceraldehyde 3-phosphate. D-Glyceraldehyde 3-phosphate <=> Glycerone phosphate (R01015, EC 5.3.1.1). Catalysed by triosephosphate isomerase (TIM): tpiA (F7X37_00080).
- myo-Inositol 4-phosphate => myo-Inositol. myo-Inositol 4-phosphate + H2O <=> myo-Inositol + Orthophosphate (R01186, EC 3.1.3.25). Catalysed by myo-inositol-1(or 4)-monophosphatase: suhB.

This pathway is Inositol phosphate metabolism - Candidatus Ecksteinia adelgidicola.
KEGG pathway eag00562
Class: Metabolism > Carbohydrate metabolism
